Tyrosine metabolism in Brevibacterium linens BS258
Subsystem of EMBL GEMs Brevibacterium linens BS258, a genome-scale metabolic model of Brevibacterium linens BS258. It holds 3 reactions and 3 genes.
The model file names no subsystems; reactions are grouped by the subsystem or pathway that their identifiers have in BiGG, VMH, KEGG or MetaCyc, so a group may be only a fragment of its pathway.

1. 5 carboxymethyl 2 hydroxymuconate delta isomerase (5CM2HMUDI), EC 5.3.3.10
   5-Carboxymethyl-2-hydroxymuconate → 5-Carboxy-2-oxohept-3-enedioate  (cytosol)

2. 2-hydroxyhepta-2,4-diene-1,7-dioate isomerase (HHDDI)
   2-Hydroxyhepta-2-4-dienedioate ⇌ 2-Oxohept-3-ene-1,7-dioate  (cytosol)
   Genes: WP_039207935.1 or WP_039211024.1

3. 2-oxo-hept-3-ene-1,7-dioate hydratase (OHEDH), EC 4.2.1.-
   H2O + 2-Oxohept-3-ene-1,7-dioate → 2,4-Dihydroxyhept-2-enedioate  (cytosol)
   Genes: WP_062861118.1